CTP biosynthesis via de novo pathway in Palleronia marisminoris

Class: Pyrimidine metabolism. Proteins placed by automatic annotation (unreviewed entries).

Sub-pathway: UDP from UMP (UMPK route)
Step 1 of 1: UMP kinase (EC 2.7.4.22). Genes: pyrH (PAM7066_00103, A0A1Y5R879)
  UMP + ATP = UDP + ADP [RHEA:24400]

Sub-pathway: CTP from UDP
Step 2 of 2: CTP synthase (glutamine hydrolyzing) (EC 6.3.4.2). Genes: pyrG (PAM7066_02187, A0A1Y5STT6)
  UTP + L-glutamine + ATP + H2O = CTP + L-glutamate + ADP + phosphate + 2 H(+) [RHEA:26426]
  UTP + NH4(+) + ATP = CTP + ADP + phosphate + 2 H(+) [RHEA:16597]
  L-glutamine + H2O = L-glutamate + NH4(+) [RHEA:15889]
